L-serine biosynthesis in Vespula germanica

Class: Amino-acid biosynthesis. Proteins placed by automatic annotation (unreviewed entries).

Sub-pathway: L-serine from 3-phospho-D-glycerate
Step 1 of 3: phosphoglycerate dehydrogenase (EC 1.1.1.95). Genes: HZH68_013588 (A0A834JEY3)
  (2R)-3-phosphoglycerate + NAD(+) = 3-phosphooxypyruvate + NADH + H(+) [RHEA:12641]
Step 2 of 3: phosphoserine transaminase (EC 2.6.1.52). Genes: HZH68_001210 (A0A834NV69)
  O-phospho-L-serine + 2-oxoglutarate = 3-phosphooxypyruvate + L-glutamate [RHEA:14329]
  4-(phosphooxy)-L-threonine + 2-oxoglutarate = (R)-3-hydroxy-2-oxo-4-phosphooxybutanoate + L-glutamate [RHEA:16573]

Not placed at a step:
Other members. Genes: HZH68_009358 (A0A834JV95)
